Organism: Brasilonema sennae CENA114. Proteins placed by automatic annotation (unreviewed entries).

Sub-pathway: dimethylallyl diphosphate from (2E)-4-hydroxy-3-methylbutenyl diphosphate
Step 1 of 1: 4-hydroxy-3-methylbut-2-enyl diphosphate reductase (EC 1.17.7.4). Genes: ispH (DP114_20775, A0A856MIA6)
  dimethylallyl diphosphate + 2 oxidized [2Fe-2S]-[ferredoxin] + H2O = (2E)-4-hydroxy-3-methylbut-2-enyl diphosphate + 2 reduced [2Fe-2S]-[ferredoxin] + 2 H(+) [RHEA:24825]
  isopentenyl diphosphate + 2 oxidized [2Fe-2S]-[ferredoxin] + H2O = (2E)-4-hydroxy-3-methylbut-2-enyl diphosphate + 2 reduced [2Fe-2S]-[ferredoxin] + 2 H(+) [RHEA:24488]

Pathway: dimethylallyl diphosphate biosynthesis (isoprenoid biosynthesis) in Brasilonema sennae CENA114.
